# Vesicle trafficking > post-Golgi trafficking > clathrin coated vesicle (CCV) machinery > CCV plasma membrane detachment > dynamin (DRP2)

Organism: Oryza alta
Source: MapMan bin assignment (PLAZA 5.0)

Genes assigned to this bin (6):
GWHGAZTO095139 GWHGAZTO020683 GWHGAZTO048553 GWHGAZTO072316 GWHGAZTO086638 GWHGAZTO037810

Identifier: 22.3.1.9.1
Parent bin: Vesicle trafficking > post-Golgi trafficking > clathrin coated vesicle (CCV) machinery > CCV plasma membrane detachment
